Pathway: Chlorocyclohexane and chlorobenzene degradation - Nocardioides jishulii
KEGG pathway noi00361
Organism: Nocardioides jishulii (Prokaryotes > Bacteria > Actinomycetota > Nocardioides)
Projected from a reference pathway through KEGG orthologs, so not all of it need apply to this organism.
Only part of this genome's gene assignments is listed here.
Class: Metabolism > Xenobiotics biodegradation and metabolism

Reactions
- Chloroacetic acid => Glycolate. Chloroacetic acid + H2O <=> Glycolate + Hydrochloric acid (R05287, EC 3.8.1.3). Catalysed by haloacetate dehalogenase: FCL41_04965.
